Organism: Trichococcus palustris. Proteins placed by automatic annotation (unreviewed entries).

Member: UTP--glucose-1-phosphate uridylyltransferase (EC 2.7.7.9). Genes: Tpal_1405 (A0A143YLG5), Tpal_2037 (A0A143YSY3), Tpal_2100 (A0A143YTD1)
  alpha-D-glucose 1-phosphate + UTP + H(+) = UDP-alpha-D-glucose + diphosphate [RHEA:19889]

Pathway: nucleotide-sugar metabolism (carbohydrate metabolism) in Trichococcus palustris.
